DUMP biosynthesis in Helicobacter pullorum MIT 98-5489

Class: Pyrimidine metabolism. Proteins placed by automatic annotation (unreviewed entries).

Sub-pathway: dUMP from dCTP (dUTP route)
Step 1 of 2: dCTP deaminase (EC 3.5.4.13). Genes: dcd (HPMG_00585, C5EZ13)
  dCTP + H2O + H(+) = dUTP + NH4(+) [RHEA:22680]
Step 2 of 2: dUTP diphosphatase (EC 3.6.1.23). Genes: dut (HPMG_01858, C5F2A7)
  dUTP + H2O = dUMP + diphosphate + H(+) [RHEA:10248]
